MapMan bin: Protein homeostasis > ubiquitin-proteasome system > ubiquitin-fold protein conjugation > ubiquitin conjugation (ubiquitylation) > ubiquitin-ligase E3 activities > U-Box E3 ligase activities > group-II ligase
Species: Trochodendron aralioides
Database: MapMan bin assignment (PLAZA 5.0)
Identifier: 19.2.2.1.4.2.1
Parent bin: Protein homeostasis > ubiquitin-proteasome system > ubiquitin-fold protein conjugation > ubiquitin conjugation (ubiquitylation) > ubiquitin-ligase E3 activities > U-Box E3 ligase activities

Genes assigned to this bin (35):
- TAR019G0002
- TAR101G0005
- TAR362G0200
- TAR365G0786
- TAR365G1210
- TAR369G0020
- TAR369G0327
- TAR371G1083
- TAR371G1279
- TAR374G0237
- TAR374G0771
- TAR374G1711
- TAR375G0236
- TAR376G1115
- TAR381G0749
- TAR622G0363
- TAR622G0531
- TAR622G0563
- TAR623G0004
- TAR623G0186
- TAR623G0197
- TAR623G0207
- TAR623G0975
- TAR626G1211
- TAR626G1413
- TAR627G0512
- TAR628G0492
- TAR629G0638
- TAR629G2228
- TAR629G2717
- TAR629G2870
- TAR629G3067
- TAR629G3507
- TAR633G0486
- TAR633G2479
